1851514.13 (emmamglass/ProbioticsAndWomensHealth): Fluorobenzoate degradation
Organism: Scandinavium goeteborgense
10 reactions and 7 genes.
The model file names no subsystems; reactions are grouped by the subsystem or pathway that their identifiers have in BiGG, VMH, KEGG or MetaCyc, so a group may be only a fragment of its pathway.
The model names genes by KEGG entries, such as sgoe:A8O29_009785. These are probably homologs, not this organism's own genes.

1. 3-fluorocatechol:oxygen 1,2-oxidoreductase, EC 1.13.11.1
   3-Fluorocatechol + O2 ⇌ 2-Fluoro-cis,cis-muconate + 2 H+  (cytosol)
   Genes: sgoe:A8O29_009785

2. 4-fluorocatechol:oxygen 1,2-oxidoreductase, EC 1.13.11.1
   4-Fluorocatechol + O2 ⇌ 3-Fluoro-cis,cis-muconate + 2 H+  (cytosol)
   Genes: sgoe:A8O29_009785

3. 5-fluoromuconolactone lactonohydrolase, EC 3.1.1.45
   5-Fluoromuconolactone + H2O ⇌ F- + 2 H+ + Maleylacetate  (cytosol)
   Genes: sgoe:A8O29_021560 or lgl:AO203_08880 or sgoe:A8O29_004130

4. 4-fluoromuconolactone lactonohydrolase, EC 3.1.1.45
   4-Fluoromuconolactone + H2O ⇌ 2 H+ + F- + Maleylacetate  (cytosol)
   Genes: sgoe:A8O29_021560 or lgl:AO203_08880 or sgoe:A8O29_004130

5. 4-fluorobenzoate,NADH:oxygen oxidoreductase (1,2-hydroxylating), EC 1.14.12.10
   4-Fluorobenzoate + NADH + O2 + H+ ⇌ 4-Fluorocyclohexadiene-cis,cis-1,2-diol-1-carboxylate + NAD  (cytosol)
   Genes: pig:EGT29_07530

6. 2-fluorobenzoate,NADH:oxygen oxidoreductase (1,2-hydroxylating), EC 1.14.12.10
   2-Fluorobenzoate + NADH + O2 + H+ ⇌ 2-Fluorocyclohexadiene-cis,cis-1,2-diol-1-carboxylate + NAD  (cytosol)
   Genes: pig:EGT29_07530

7. 3-fluorobenzoate,NADH:oxygen oxidoreductase (1,2-hydroxylating), EC 1.14.12.10
   3-Fluorobenzoate + NADH + O2 + H+ ⇌ 3-Fluorocyclohexadiene-cis,cis-1,2-diol-1-carboxylate + NAD  (cytosol)
   Genes: pig:EGT29_07530

8. 2-fluorobenzoate,NADH:oxygen oxidoreductase (1,2-hydroxylating), EC 1.14.12.10
   NADH + O2 + H+ + 2-Fluorobenzoate ⇌ 6-Fluorocyclohexadiene-cis,cis-1,2-diol-1-carboxylate + NAD  (cytosol)
   Genes: pig:EGT29_07530

9. 3-fluorobenzoate,NADH:oxygen oxidoreductase (1,2-hydroxylating), EC 1.14.12.10
   NADH + O2 + H+ + 3-Fluorobenzoate ⇌ 5-Fluorocyclohexadiene-cis,cis-1,2-diol-1-carboxylate + NAD  (cytosol)
   Genes: pig:EGT29_07530

10. 4-fluoromuconolactone lyase (decyclizing), EC 5.5.1.1
   4-Fluoromuconolactone → H+ + 3-Fluoro-cis,cis-muconate  (cytosol)
   Genes: rgi:RGI145_20855 or sgoe:A8O29_009775